# Porphyrin metabolism - Geotalea uraniireducens
KEGG pathway gur00860
Organism: Geotalea uraniireducens (Prokaryotes > Bacteria > Thermodesulfobacteriota > Geotalea)
Projected from a reference pathway through KEGG orthologs, so not all of it need apply to this organism.
Class: Metabolism > Metabolism of cofactors and vitamins

[Cobalamin biosynthesis, cobyrinate a,c-diamide => cobalamin (module M00122, complete in this genome)]
(1) Cob(II)yrinate a,c diamide => Adenosyl cobyrinate a,c diamide. 2 ATP + 2 Cob(II)yrinate a,c diamide + [Reduced NADPH---hemoprotein reductase] <=> 2 Triphosphate + 2 Adenosyl cobyrinate a,c diamide + [Oxidized NADPH---hemoprotein reductase] (R12184, EC 2.5.1.17). Catalysed by cob(I)alamin adenosyltransferase: Gura_2025, Gura_0074.
(2) Adenosyl cobyrinate a,c diamide => Adenosyl cobyrinate hexaamide. Adenosyl cobyrinate a,c diamide + 4 L-Glutamine + 4 ATP + 4 H2O <=> Adenosyl cobyrinate hexaamide + 4 L-Glutamate + 4 Orthophosphate + 4 ADP (R05225, EC 6.3.5.10). Catalysed by adenosylcobyric acid synthase: Gura_0041.
(3) Adenosyl cobyrinate hexaamide => Adenosyl cobinamide. ATP + Adenosyl cobyrinate hexaamide + (R)-1-Aminopropan-2-ol <=> ADP + Orthophosphate + Adenosyl cobinamide (R07302, EC 6.3.1.10). Catalysed by adenosylcobinamide-phosphate synthase: Gura_0042.
(4) Adenosyl cobinamide => Adenosyl cobinamide phosphate. Adenosyl cobinamide + ATP <=> Adenosyl cobinamide phosphate + ADP (R05221, EC 2.7.1.156). Catalysed by adenosylcobinamide kinase / adenosylcobinamide-phosphate guanylyltransferase: Gura_4188. Alternatively: Adenosyl cobinamide + GTP <=> Adenosyl cobinamide phosphate + GDP (R06558, EC 2.7.1.156). Catalysed by adenosylcobinamide kinase / adenosylcobinamide-phosphate guanylyltransferase: Gura_4188.
* Alternative to steps 3-4: Adenosyl cobyrinate hexaamide => Adenosyl cobinamide phosphate. Adenosyl cobyrinate hexaamide + D-1-Aminopropan-2-ol O-phosphate + ATP <=> Adenosyl cobinamide phosphate + ADP + Orthophosphate (R06529, EC 6.3.1.10). Catalysed by adenosylcobinamide-phosphate synthase: Gura_0042.
(5) Adenosyl cobinamide phosphate => Adenosine-GDP-cobinamide. Adenosyl cobinamide phosphate + GTP <=> Adenosine-GDP-cobinamide + Diphosphate (R05222, EC 2.7.7.62). Catalysed by adenosylcobinamide kinase / adenosylcobinamide-phosphate guanylyltransferase: Gura_4188.
(6) New starting compound: Dimethylbenzimidazole => N1-(5-Phospho-alpha-D-ribosyl)-5,6-dimethylbenzimidazole. Nicotinate D-ribonucleotide + Dimethylbenzimidazole <=> Nicotinate + N1-(5-Phospho-alpha-D-ribosyl)-5,6-dimethylbenzimidazole + H+ (R04148, EC 2.4.2.21). Catalysed by nicotinate-nucleotide--dimethylbenzimidazole phosphoribosyltransferase: Gura_4187.
(7) N1-(5-Phospho-alpha-D-ribosyl)-5,6-dimethylbenzimidazole => alpha-Ribazole. N1-(5-Phospho-alpha-D-ribosyl)-5,6-dimethylbenzimidazole + H2O <=> alpha-Ribazole + Orthophosphate (R04594, EC 3.1.3.73). Catalysed by alpha-ribazole phosphatase: Gura_4185.
(8) Adenosine-GDP-cobinamide + alpha-Ribazole => Cobamide coenzyme. Cobamide coenzyme + GMP <=> Adenosine-GDP-cobinamide + alpha-Ribazole (R05223, EC 2.7.8.26). Catalysed by adenosylcobinamide-GDP ribazoletransferase: Gura_4186.

[Siroheme biosynthesis, glutamyl-tRNA => siroheme (module M00846, complete in this genome)]
(1) L-Glutamyl-tRNA(Glu) => (S)-4-Amino-5-oxopentanoate. L-Glutamyl-tRNA(Glu) + NADPH + H+ <=> (S)-4-Amino-5-oxopentanoate + tRNA(Glu) + NADP+ (R04109, EC 1.2.1.70). Catalysed by glutamyl-tRNA reductase: Gura_0360.
(2) (S)-4-Amino-5-oxopentanoate => 5-Aminolevulinate. 5-Aminolevulinate <=> (S)-4-Amino-5-oxopentanoate (R02272, EC 5.4.3.8). Catalysed by glutamate-1-semialdehyde 2,1-aminomutase: Gura_4245.
(3) 5-Aminolevulinate => Porphobilinogen. 2 5-Aminolevulinate <=> Porphobilinogen + 2 H2O (R00036, EC 4.2.1.24). Catalysed by porphobilinogen synthase: Gura_0347.
(4) Porphobilinogen => Hydroxymethylbilane. 4 Porphobilinogen + H2O <=> Hydroxymethylbilane + 4 Ammonia (R00084, EC 2.5.1.61). Catalysed by hydroxymethylbilane synthase: Gura_0359.
(5) Hydroxymethylbilane => Uroporphyrinogen III. Hydroxymethylbilane <=> Uroporphyrinogen III + H2O (R03165, EC 4.2.1.75). Catalysed by uroporphyrinogen III methyltransferase / synthase: Gura_0358.
(6) Uroporphyrinogen III => Precorrin 2. 2 S-Adenosyl-L-methionine + Uroporphyrinogen III <=> 2 S-Adenosyl-L-homocysteine + Precorrin 2 (R03194, EC 2.1.1.107). Catalysed by uroporphyrinogen III methyltransferase / synthase: Gura_0358.
(7) Precorrin 2 => Sirohydrochlorin. Precorrin 2 + NAD+ <=> Sirohydrochlorin + NADH + H+ (R03947, EC 1.3.1.76). Catalysed by precorrin-2 dehydrogenase: Gura_0362.
(8) Sirohydrochlorin => Siroheme. Siroheme + 2 H+ <=> Fe2+ + Sirohydrochlorin (R02864, EC 4.99.1.4). Catalysed by sirohydrochlorin ferrochelatase: Gura_0032.

[Cobalamin biosynthesis, anaerobic, uroporphyrinogen III => sirohydrochlorin => cobyrinate a,c-diamide (module M00924, partly present)]
(1) Uroporphyrinogen III => Precorrin 2. Reaction R03194 (Gura_0358), as in step 6 of module M00846.
(2) Precorrin 2 => Sirohydrochlorin. Reaction R03947 (Gura_0362), as in step 7 of module M00846.
(3) Sirohydrochlorin => Cobalt-sirohydrochlorin. Reaction R05807. No gene is listed for this step.
(4) Cobalt-sirohydrochlorin => Cobalt-factor III. Cobalt-sirohydrochlorin + S-Adenosyl-L-methionine <=> Cobalt-factor III + S-Adenosyl-L-homocysteine (R05808, EC 2.1.1.151). Catalysed by precorrin-2/cobalt-factor-2 C20-methyltransferase: Gura_0036.
(5) Cobalt-factor III => Cobalt-precorrin 4. Reaction R11580. No gene is listed for this step.
(6) Cobalt-precorrin 4 => Cobalt-precorrin 5A. Cobalt-precorrin 4 + S-Adenosyl-L-methionine <=> Cobalt-precorrin 5A + S-Adenosyl-L-homocysteine (R05810, EC 2.1.1.271). Catalysed by precorrin-4/cobalt-precorrin-4 C11-methyltransferase: Gura_0039.
(7) Cobalt-precorrin 5A => Cobalt-precorrin 5B. Cobalt-precorrin 5A + H2O <=> Cobalt-precorrin 5B + Acetaldehyde (R07772, EC 3.7.1.12). Catalysed by cobalt-precorrin 5A hydrolase: Gura_0040.
(8) Cobalt-precorrin 5B => Cobalt-precorrin 6. Cobalt-precorrin 5B + S-Adenosyl-L-methionine <=> Cobalt-precorrin 6 + S-Adenosyl-L-homocysteine (R07773, EC 2.1.1.195). Catalysed by cobalt-precorrin-5B (C1)-methyltransferase: Gura_0034.
(9) Cobalt-precorrin 6 => Cobalt-dihydro-precorrin 6. Reaction R05812. No gene is listed for this step.
(10) Cobalt-dihydro-precorrin 6 => Cobalt-precorrin 7. Cobalt-dihydro-precorrin 6 + S-Adenosyl-L-methionine <=> Cobalt-precorrin 7 + S-Adenosyl-L-homocysteine + CO2 (R07774, EC 2.1.1.196). Catalysed by precorrin-6B C5,15-methyltransferase / cobalt-precorrin-6B C5,C15-methyltransferase: Gura_0035.
(11) Cobalt-precorrin 7 => Cobalt-precorrin 8. Cobalt-precorrin 7 + S-Adenosyl-L-methionine <=> Cobalt-precorrin 8 + S-Adenosyl-L-homocysteine (R07775, EC 2.1.1.289). Catalysed by precorrin-6B C5,15-methyltransferase / cobalt-precorrin-6B C5,C15-methyltransferase: Gura_0035.
(12) Cobalt-precorrin 8 <=> Cobyrinate (R05814, EC 5.4.99.60). Catalysed by precorrin-8X/cobalt-precorrin-8 methylmutase: Gura_0033.
(13) Cobyrinate => Cob(II)yrinate a,c diamide. Cobyrinate + 2 L-Glutamine + 2 ATP + 2 H2O <=> Cob(II)yrinate a,c diamide + 2 L-Glutamate + 2 ADP + 2 Orthophosphate (R05815, EC 6.3.5.11). Catalysed by cobyrinic acid a,c-diamide synthase: Gura_4184.

[Heme biosynthesis, plants and bacteria, glutamate => heme (module M00121, partly present)]
(1) L-Glutamate => L-Glutamyl-tRNA(Glu). tRNA(Glu) + L-Glutamate + ATP <=> L-Glutamyl-tRNA(Glu) + Diphosphate + AMP (R05578, EC 6.1.1.17). Catalysed by glutamyl-tRNA synthetase: Gura_2300.
(2) L-Glutamyl-tRNA(Glu) => (S)-4-Amino-5-oxopentanoate. Reaction R04109 (Gura_0360), as in step 1 of module M00846.
(3) (S)-4-Amino-5-oxopentanoate => 5-Aminolevulinate. Reaction R02272 (Gura_4245), as in step 2 of module M00846.
(4) 5-Aminolevulinate => Porphobilinogen. Reaction R00036 (Gura_0347), as in step 3 of module M00846.
(5) Porphobilinogen => Hydroxymethylbilane. Reaction R00084 (Gura_0359), as in step 4 of module M00846.
(6) Hydroxymethylbilane => Uroporphyrinogen III. Reaction R03165 (Gura_0358), as in step 5 of module M00846.
(7) Uroporphyrinogen III => Coproporphyrinogen III. Uroporphyrinogen III <=> Coproporphyrinogen III + 4 CO2 (R03197, EC 4.1.1.37). Catalysed by uroporphyrinogen decarboxylase: Gura_0015.
(8) Coproporphyrinogen III => Protoporphyrinogen IX. Reaction R03220 or R06895. No gene is listed for this step.
(9) Protoporphyrinogen IX => Protoporphyrin. Protoporphyrinogen IX + 3 Oxygen <=> Protoporphyrin + 3 Hydrogen peroxide (R03222, EC 1.3.3.4). Catalysed by protoporphyrinogen/coproporphyrinogen III oxidase: Gura_0144, Gura_0933.
(10) Protoporphyrin => Heme. Protoporphyrin + Fe2+ <=> Heme + 2 H+ (R00310, EC 4.98.1.1). Catalysed by protoporphyrin/coproporphyrin ferrochelatase: Gura_0173.

[Heme biosynthesis, bacteria, glutamyl-tRNA => coproporphyrin III => heme (module M00926, partly present)]
(1) L-Glutamyl-tRNA(Glu) => (S)-4-Amino-5-oxopentanoate. Reaction R04109 (Gura_0360), as in step 1 of module M00846.
(2) (S)-4-Amino-5-oxopentanoate => 5-Aminolevulinate. Reaction R02272 (Gura_4245), as in step 2 of module M00846.
(3) 5-Aminolevulinate => Porphobilinogen. Reaction R00036 (Gura_0347), as in step 3 of module M00846.
(4) Porphobilinogen => Hydroxymethylbilane. Reaction R00084 (Gura_0359), as in step 4 of module M00846.
(5) Hydroxymethylbilane => Uroporphyrinogen III. Reaction R03165 (Gura_0358), as in step 5 of module M00846.
(6) Uroporphyrinogen III => Coproporphyrinogen III. Reaction R03197 (Gura_0015), as in step 7 of module M00121.
(7) Coproporphyrinogen III => Coproporphyrin III. Coproporphyrinogen III + 3 Oxygen <=> Coproporphyrin III + 3 Hydrogen peroxide (R04178, EC 1.3.3.15). Catalysed by protoporphyrinogen/coproporphyrinogen III oxidase: Gura_0144, Gura_0933.
(8) Coproporphyrin III => Fe-coproporphyrin III. Fe-coproporphyrin III + 2 H+ <=> Coproporphyrin III + Fe2+ (R11329, EC 4.99.1.9). Catalysed by protoporphyrin/coproporphyrin ferrochelatase: Gura_0173.
(9) Fe-coproporphyrin III => Heme. Reaction R11522. No gene is listed for this step.

[Cobalamin biosynthesis, aerobic, uroporphyrinogen III => precorrin 2 => cobyrinate a,c-diamide (module M00925, partly present)]
(1) Uroporphyrinogen III => Precorrin 2. Reaction R03194 (Gura_0358), as in step 6 of module M00846.
(2) Precorrin 2 => Precorrin 3A. S-Adenosyl-L-methionine + Precorrin 2 <=> S-Adenosyl-L-homocysteine + Precorrin 3A + H+ (R03948, EC 2.1.1.130). Catalysed by precorrin-2/cobalt-factor-2 C20-methyltransferase: Gura_0036.
(3) Precorrin 3A => Precorrin 3B. Reaction R05217. No gene is listed for this step.
(4) Precorrin 3B => Precorrin 4. Reaction R05180. No gene is listed for this step.
(5) Precorrin 4 => Precorrin 5. S-Adenosyl-L-methionine + Precorrin 4 <=> S-Adenosyl-L-homocysteine + Precorrin 5 (R05181, EC 2.1.1.133). Catalysed by precorrin-4/cobalt-precorrin-4 C11-methyltransferase: Gura_0039.
(6) Precorrin 5 => Precorrin 6X. Reaction R05219. No gene is listed for this step.
(7) Precorrin 6X => Precorrin 6Y. Reaction R05150. No gene is listed for this step.
(8) Precorrin 6Y => Precorrin 8X. 2 S-Adenosyl-L-methionine + Precorrin 6Y <=> 2 S-Adenosyl-L-homocysteine + Precorrin 8X + CO2 (R05149, EC 2.1.1.132). Catalysed by precorrin-6B C5,15-methyltransferase / cobalt-precorrin-6B C5,C15-methyltransferase: Gura_0035.
(9) Precorrin 8X <=> Hydrogenobyrinate (R05177, EC 5.4.99.61). Catalysed by precorrin-8X/cobalt-precorrin-8 methylmutase: Gura_0033.
(10) Hydrogenobyrinate => Hydrogenobyrinate a,c diamide. Hydrogenobyrinate + 2 L-Glutamine + 2 ATP + 2 H2O <=> Hydrogenobyrinate a,c diamide + 2 Orthophosphate + 2 L-Glutamate + 2 ADP (R05224, EC 6.3.5.9). Catalysed by cobyrinic acid a,c-diamide synthase: Gura_4184.
(11) Hydrogenobyrinate a,c diamide => Cob(II)yrinate a,c diamide. Hydrogenobyrinate a,c diamide + Cobalt ion + ATP + H2O <=> Cob(II)yrinate a,c diamide + Orthophosphate + ADP + H+ (R05227, EC 6.6.1.2). Catalysed by cobaltochelatase CobN: Gura_0774.

[Further reactions]
* Fe-coproporphyrin III => Heme. Fe-coproporphyrin III + 2 S-Adenosyl-L-methionine <=> Heme + 2 CO2 + 2 5'-Deoxyadenosine + 2 L-Methionine (R12002, EC 1.3.98.6). Catalysed by AdoMet-dependent heme synthase: Gura_0014.
* Cob(I)yrinate a,c diamide => Adenosyl cobyrinate a,c diamide. Cob(I)yrinate a,c diamide + ATP <=> Adenosyl cobyrinate a,c diamide + Triphosphate (R05220, EC 2.5.1.17). Catalysed by cob(I)alamin adenosyltransferase: Gura_2025, Gura_0074.
* Uroporphyrinogen I => Coproporphyrinogen I. Uroporphyrinogen I <=> Coproporphyrinogen I + 4 CO2 (R04972, EC 4.1.1.37). Catalysed by uroporphyrinogen decarboxylase: Gura_0015.
* 13(1)-Oxo-magnesium-protoporphyrin IX 13-monomethyl ester => Divinylprotochlorophyllide. 13(1)-Oxo-magnesium-protoporphyrin IX 13-monomethyl ester + S-Adenosyl-L-methionine <=> Divinylprotochlorophyllide + 5'-Deoxyadenosine + L-Methionine (R06270, EC 1.21.98.3). Catalysed by anaerobic magnesium-protoporphyrin IX monomethyl ester cyclase: Gura_0516.
* 13(1)-Hydroxy-magnesium-protoporphyrin IX 13-monomethyl ester => 13(1)-Oxo-magnesium-protoporphyrin IX 13-monomethyl ester. 13(1)-Hydroxy-magnesium-protoporphyrin IX 13-monomethyl ester + S-Adenosyl-L-methionine <=> 13(1)-Oxo-magnesium-protoporphyrin IX 13-monomethyl ester + 5'-Deoxyadenosine + L-Methionine (R06269, EC 1.21.98.3). Catalysed by anaerobic magnesium-protoporphyrin IX monomethyl ester cyclase: Gura_0516.
* Magnesium protoporphyrin monomethyl ester => 13(1)-Hydroxy-magnesium-protoporphyrin IX 13-monomethyl ester. Magnesium protoporphyrin monomethyl ester + S-Adenosyl-L-methionine + H2O <=> 13(1)-Hydroxy-magnesium-protoporphyrin IX 13-monomethyl ester + 5'-Deoxyadenosine + L-Methionine (R06268, EC 1.21.98.3). Catalysed by anaerobic magnesium-protoporphyrin IX monomethyl ester cyclase: Gura_0516.
* Fe2+ => Fe3+. Oxygen + 4 Fe2+ + 4 H+ <=> 4 Fe3+ + 2 H2O (R00078, EC 1.16.3.1). Catalysed by bacterioferritin: Gura_1631.
* Heme => Heme O. Heme + H2O + trans,trans-Farnesyl diphosphate <=> Heme O + Diphosphate (R07411, EC 2.5.1.141). Catalysed by heme o synthase: Gura_0404.
* Heme O => Heme A. Heme O + H2O + 2 Acceptor <=> Heme A + 2 Reduced acceptor (R07412, EC 1.17.99.9). Catalysed by heme a synthase: Gura_0405.
* Cob(I)alamin => Cobamide coenzyme. ATP + Cob(I)alamin <=> Triphosphate + Cobamide coenzyme (R01492, EC 2.5.1.17). Catalysed by cob(I)alamin adenosyltransferase: Gura_2025, Gura_0074.
* L-Threonine O-3-phosphate => D-1-Aminopropan-2-ol O-phosphate. L-Threonine O-3-phosphate <=> D-1-Aminopropan-2-ol O-phosphate + CO2 (R06530, EC 4.1.1.81). Catalysed by threonine-phosphate decarboxylase: Gura_0043.
* Cobinamide => Adenosyl cobinamide. ATP + Cobinamide <=> Triphosphate + Adenosyl cobinamide (R07268, EC 2.5.1.17). Catalysed by cob(I)alamin adenosyltransferase: Gura_2025, Gura_0074.
* Aminoimidazole ribotide => 5-Hydroxybenzimidazole. Aminoimidazole ribotide + S-Adenosyl-L-methionine + Reduced acceptor <=> 5-Hydroxybenzimidazole + 5'-Deoxyadenosine + L-Methionine + Formate + Ammonia + Orthophosphate + Acceptor (R11919, EC 4.1.99.23). Catalysed by 5-hydroxybenzimidazole synthase: Gura_4183.

[Modules complete in this genome]
* Cobalamin biosynthesis, cobyrinate a,c-diamide => cobalamin (M00122)
* Siroheme biosynthesis, glutamyl-tRNA => siroheme (M00846)
